EMBL GEMs Enterovibrio nigricans DSM 22720: Glyoxylate Metabolism
Organism: Enterovibrio nigricans DSM 22720
3 reactions and 2 genes.
The model file names no subsystems; reactions are grouped by the subsystem or pathway that their identifiers have in BiGG, VMH, KEGG or MetaCyc, so a group may be only a fragment of its pathway.

1. Glycerate kinase, EC 2.7.1.31
   ATP + (R)-Glycerate => 3-Phospho-D-glycerate + ADP + H+  (cytosol)
   Genes: WP_078750840.1

2. Glycolate dehydrogenase (NAD), EC 1.1.1.79
   Glyoxylate + H+ + NADH => Glycolate + NAD+  (cytosol)
   Genes: WP_078752002.1

3. Glycolate dehydrogenase (NADP), EC 1.1.1.79
   Glyoxylate + H+ + NADPH => Glycolate + NADP+  (cytosol)
   Genes: WP_078752002.1

Genes: WP_078750840.1, WP_078752002.1